Valine biosynthesis

Organism: Lolium perenne
Source: Plant Reactome R-LPR-1119600; GO: L-valine biosynthetic process (GO:0009099)

Inferred computationally, by protein orthology, from the curated rice pathway; names of forms and residue numbers follow that pathway's proteins.

Part of: Amino acid biosynthesis

Steps, following the curated links (steps without a link are placed after those that make their inputs):

1. acetolactate synthase
Inputs: 2 PYR
Outputs: 2-acetolactate + CO2
Location: cytosol
Catalysed by: acetolactate synthase, acetolactate synthase activity (EC 2.2.1.6)
Where:
  PYR = pyruvate
  2-acetolactate = (2S)-2-hydroxy-2-methyl-3-oxobutanoic acid
  acetolactate synthase = any of LOC127307164, LOC127343588, Homologues of Indole-3-pyruvic acid decarboxylase (LOC_OS07G49250.1), Homologues of CBS domain containing membrane protein (LOC_OS03G52690.1), LOC127341303, Homologues of Indole-3-pyruvic acid decarboxylase (LOC_OS03G18220.1)
  Homologues of Indole-3-pyruvic acid decarboxylase (LOC_OS07G49250.1) = any of LOC127331366, LOC127331285
  Homologues of CBS domain containing membrane protein (LOC_OS03G52690.1) = any of KYUSg_chr4.16585, LOC127293649
  Homologues of Indole-3-pyruvic acid decarboxylase (LOC_OS03G18220.1) = any of LOC127295800, LOC127295799, LOC127295801
Followed by: step 2

2. ketol-acid reductoisomerase
Inputs: 2-acetolactate + NADPH + H+
Outputs: 2,3-dihydroxy-isovalerate + NADP+
Location: cytosol
Catalysed by: ketol-acid reductoisomerase, ketol-acid reductoisomerase activity (EC 1.1.1.86)
Where:
  2,3-dihydroxy-isovalerate = (R)-2,3-dihydroxy-3-methylbutanoic acid
  ketol-acid reductoisomerase = any of LOC127327757, LOC127343161

3. branched-chain amino acid aminotransferase - reverse
Inputs: L-Glu + KIV
Outputs: L-Val + 2OG
Location: cytosol
Where:
  L-Glu = L-glutamate(1-)
  KIV = 3-methyl-2-oxobutanoate
  L-Val = L-valine zwitterion
  2OG = 2-oxoglutarate(2-)

Participating genes (12): KYUSg_chr4.16585, LOC127293649, LOC127295799, LOC127295800, LOC127295801, LOC127307164, LOC127327757, LOC127331285, LOC127331366, LOC127341303, LOC127343161, LOC127343588